16bestgem Scytosiphon promiscuus MALE: photosynthesis light reactions
Organism: Scytosiphon promiscuus
3 reactions and 9 genes.

- NADP+ + H+ + 2 a reduced ferredoxin [iron-sulfur] cluster <-> 2 an oxidized ferredoxin [iron-sulfur] cluster + NADPH in the extracellular. ferredoxin-NADP+ reductase, encoded by (S_promiscuus_M_contig13_2276_1) or (S_promiscuus_M_contig36_11134_1) or (S_promiscuus_M_contig36_11134_1 and S_promiscuus_M_contig31_9843_1) or (S_promiscuus_M_contig13_2185_1) or (S_promiscuus_M_contig31_9843_1).
- a plastoquinol [cytosol] + 2 an oxidized plastocyanin [cytosol] + 2 H+ [extracellular] -> a plastoquinone [cytosol] + 2 a reduced plastocyanin [cytosol] + 4 H+ [cytosol]. Q-cycle, encoded by (S_promiscuus_M_contig49_14162_1) or (S_promiscuus_M_contig55_15611_1) or (S_promiscuus_M_contig49_14162_1 and S_promiscuus_M_contig55_15611_1).
- hν [cytosol] + 2 a plastoquinone [cytosol] + 4 H+ [extracellular] + 2 H2O [cytosol] -> 2 a plastoquinol [cytosol] + 4 H+ [cytosol] + dioxygen [cytosol]. H2O:plastoquinone reductase (light-dependent), encoded by (S_promiscuus_M_contig7_17348_1) or (S_promiscuus_M_contig2_5020_1) or (S_promiscuus_M_contig8_17983_1).